Organism: Edaphosphingomonas fennica. Proteins placed by automatic annotation (unreviewed entries).

Member: apolipoprotein N-acyltransferase (EC 2.3.1.269). Genes: lnt (CV103_12575, A0A2T4HW30)
  N-terminal S-1,2-diacyl-sn-glyceryl-L-cysteinyl-[lipoprotein] + a glycerophospholipid = N-acyl-S-1,2-diacyl-sn-glyceryl-L-cysteinyl-[lipoprotein] + a 2-acyl-sn-glycero-3-phospholipid + H(+) [RHEA:48228]

Pathway: lipoprotein biosynthesis (N-acyl transfer) (protein modification) in Edaphosphingomonas fennica.
